Clusters of the STRING functional association network
Organism: Trifolium pratense

TP53 regulates transcription of additional cell cycle genes whose exact role in the p53 pathway remain uncertain: L195_g054479, L195_g045161, L195_g045203, L195_g017951, L195_g026454, L195_g001208, L195_g001883, L195_g002092, L195_g002122, L195_g002353, L195_g003400, L195_g006803, L195_g008727, L195_g012864
Not2/Not3/Not5, and CCR4-NOT transcription complex subunit 1: L195_g054479, L195_g045161, L195_g017951, L195_g001208, L195_g001883
Mixed, incl. CCR4-NOT transcription complex subunit 10, and NOT2 / NOT3 / NOT5 family: L195_g026454, L195_g003400, L195_g006803, L195_g008727, L195_g012864
Mixed, incl. Not2/Not3/Not5, and CCR4-NOT transcription complex subunit 10: L195_g037725, L195_g039032, L195_g017921, L195_g022983, L195_g001209, L195_g012855
Lipase 3 N-terminal region, and Zinc finger domain: L195_g044355, L195_g017651, L195_g005038, L195_g005290, L195_g011606, L195_g011648
Histone demethylase JHDM2-like, and mRNA methylation: L195_g048670, L195_g049853, L195_g051773, L195_g054231, L195_g028052, L195_g028933, L195_g032972, L195_g033861, L195_g034784, L195_g036500, L195_g037018, L195_g037956, L195_g038469, L195_g038484, L195_g039666, L195_g041593, L195_g045017, L195_g039363, L195_g046646, L195_g015717, L195_g018557, L195_g019362, L195_g020477, L195_g020534, L195_g021619, L195_g022189, L195_g023120, L195_g024509, L195_g025589, L195_g025953, L195_g026539, L195_g002069, L195_g002336, L195_g002378, L195_g005602, L195_g005614, L195_g006322, L195_g006679, L195_g006760, L195_g006968, L195_g006965, L195_g006974, L195_g007367, L195_g007944, L195_g008170, L195_g008348, L195_g008600, L195_g009455, L195_g009697, L195_g009724, L195_g011096, L195_g011160, L195_g011293, L195_g011437, L195_g011515
Histone demethylase JHDM2-like, and mRNA methylation: L195_g048670, L195_g049853, L195_g051773, L195_g054231, L195_g028052, L195_g028933, L195_g032972, L195_g033861, L195_g034784, L195_g036500, L195_g037018, L195_g037956, L195_g038469, L195_g038484, L195_g039666, L195_g041593, L195_g039363, L195_g046646, L195_g015717, L195_g018557, L195_g019362, L195_g020477, L195_g020534, L195_g022189, L195_g023120, L195_g024509, L195_g025589, L195_g025953, L195_g026539, L195_g002069, L195_g002336, L195_g002378, L195_g005614, L195_g006322, L195_g006760, L195_g006968, L195_g006965, L195_g006974, L195_g007944, L195_g008170, L195_g008348, L195_g008600, L195_g009455, L195_g009697, L195_g009724, L195_g011096, L195_g011160, L195_g011293, L195_g011437, L195_g011515
mRNA methylation, and YT521-B-like domain: L195_g048670, L195_g049853, L195_g028052, L195_g028933, L195_g033861, L195_g036500, L195_g037956, L195_g038469, L195_g041593, L195_g015717, L195_g018557, L195_g020477, L195_g022189, L195_g023120, L195_g025589, L195_g026539, L195_g002069, L195_g002378, L195_g006322, L195_g006968, L195_g006965, L195_g006974, L195_g008600, L195_g009697, L195_g009724, L195_g011096, L195_g011160, L195_g011293, L195_g011515
mRNA methylation, and Oxidative RNA demethylation: L195_g048670, L195_g049853, L195_g028052, L195_g028933, L195_g033861, L195_g036500, L195_g037956, L195_g041593, L195_g015717, L195_g018557, L195_g020477, L195_g026539, L195_g002378, L195_g006322, L195_g006968, L195_g006965, L195_g006974, L195_g008600, L195_g009697, L195_g009724, L195_g011096, L195_g011515
mRNA editing complex, and WTAP/Mum2p family: L195_g048670, L195_g028052, L195_g033861, L195_g036500, L195_g037956, L195_g041593, L195_g015717, L195_g018557, L195_g020477, L195_g006322, L195_g006968, L195_g006965, L195_g006974, L195_g008600, L195_g009697, L195_g009724, L195_g011515
mRNA methylation: L195_g048670, L195_g033861, L195_g036500, L195_g041593, L195_g018557, L195_g020477, L195_g006968, L195_g006974, L195_g008600, L195_g009697, L195_g009724, L195_g011515
MT-A70: L195_g018557, L195_g020477, L195_g006974, L195_g008600, L195_g009697
Oxidative RNA demethylation, and N6-methyladenosine-containing RNA binding: L195_g049853, L195_g028933, L195_g026539, L195_g002378, L195_g011096
Histone demethylase JHDM2-like: L195_g051773, L195_g054231, L195_g032972, L195_g034784, L195_g037018, L195_g038484, L195_g039666, L195_g039363, L195_g046646, L195_g019362, L195_g024509, L195_g025953, L195_g002336, L195_g005614, L195_g008170, L195_g011437
JmjC domain, hydroxylase, and Histone demethylase JHDM2-like: L195_g054231, L195_g037018, L195_g038484, L195_g039666, L195_g019362, L195_g025953
Histone demethylase JHDM2-like: L195_g032972, L195_g034784, L195_g039363, L195_g046646, L195_g024509, L195_g002336, L195_g011437
W2 domain, and Histone demethylase JHDM2-like: L195_g045017, L195_g021619, L195_g005602, L195_g006679, L195_g007367
Mixed, incl. rRNA (uridine-N3-)-methyltransferase activity, and S-adenosyl-L-methionine binding: L195_g047917, L195_g048497, L195_g031626, L195_g031624, L195_g035479, L195_g035698, L195_g042320, L195_g044074, L195_g015598, L195_g015952, L195_g016781, L195_g020404, L195_g023079, L195_g024720, L195_g024790, L195_g025222, L195_g000060, L195_g001467, L195_g004776, L195_g005616, L195_g006988, L195_g007637, L195_g008338, L195_g008801, L195_g009280
Mixed, incl. S-adenosyl-L-methionine binding, and This presumed domain is found in bacterial and eukaryotic proteins. Its function is unknown. The domain contains multiple conserved motifs including a DTXW motif that this domain has been named after.: L195_g048497, L195_g031626, L195_g035479, L195_g035698, L195_g044074, L195_g015598, L195_g015952, L195_g020404, L195_g024720, L195_g001467, L195_g004776, L195_g005616, L195_g007637, L195_g008338, L195_g008801, L195_g009280
Mixed, incl. S-adenosyl-L-methionine binding, and This presumed domain is found in bacterial and eukaryotic proteins. Its function is unknown. The domain contains multiple conserved motifs including a DTXW motif that this domain has been named after.: L195_g031626, L195_g035479, L195_g035698, L195_g044074, L195_g015598, L195_g015952, L195_g020404, L195_g001467, L195_g004776, L195_g007637, L195_g009280
S-adenosyl-L-methionine binding, and Pre-rRNA-processing protein TSR2: L195_g035479, L195_g044074, L195_g015598, L195_g001467, L195_g004776, L195_g007637
rRNA (uridine-N3-)-methyltransferase activity, and Zinc finger domain: L195_g048497, L195_g024720, L195_g005616, L195_g008338, L195_g008801
Pentatricopeptide repeat-containing protein At5g10690-like, and 25S rRNA (uridine-N(3))-methyltransferase BMT5-like: L195_g047917, L195_g031624, L195_g042320, L195_g016781, L195_g024790
Transcription factor, MADS-box, and RNA-binding protein ZFP36-like: L195_g049991, L195_g059791, L195_g052760, L195_g052965, L195_g028822, L195_g029678, L195_g030519, L195_g032774, L195_g033596, L195_g034125, L195_g034678, L195_g034670, L195_g035046, PISTILLATA, L195_g036031, L195_g036245, L195_g036649, L195_g037320, L195_g039503, L195_g039744, L195_g040072, L195_g040655, L195_g041892, L195_g042223, L195_g042696, L195_g043304, L195_g044748, L195_g044907, L195_g045536, L195_g016753, L195_g018002, L195_g018558, L195_g019624, L195_g021003, L195_g025025, L195_g025672, L195_g025951, L195_g000963, L195_g004372, L195_g008439, L195_g009339, L195_g011695, L195_g013541, L195_g013616
Transcription factor, MADS-box: L195_g049991, L195_g059791, L195_g052760, L195_g052965, L195_g029678, L195_g030519, L195_g032774, L195_g033596, L195_g034125, L195_g034678, L195_g034670, L195_g035046, PISTILLATA, L195_g036031, L195_g036245, L195_g036649, L195_g039503, L195_g040072, L195_g040655, L195_g041892, L195_g043304, L195_g044907, L195_g016753, L195_g018002, L195_g018558, L195_g021003, L195_g025025, L195_g025672, L195_g025951, L195_g004372, L195_g008439, L195_g009339, L195_g011695, L195_g013541, L195_g013616
Transcription factor, MADS-box: L195_g049991, L195_g059791, L195_g052760, L195_g052965, L195_g030519, L195_g032774, L195_g033596, L195_g034125, L195_g034678, L195_g034670, PISTILLATA, L195_g036031, L195_g036245, L195_g036649, L195_g040072, L195_g040655, L195_g041892, L195_g044907, L195_g016753, L195_g018002, L195_g018558, L195_g021003, L195_g025672, L195_g025951, L195_g004372, L195_g009339, L195_g011695, L195_g013541, L195_g013616
Transcription factor, MADS-box: L195_g059791, L195_g052760, L195_g052965, L195_g030519, L195_g032774, L195_g033596, L195_g034125, L195_g034678, L195_g034670, PISTILLATA, L195_g036031, L195_g036245, L195_g036649, L195_g040072, L195_g018002, L195_g018558, L195_g021003, L195_g025672, L195_g025951, L195_g004372, L195_g009339, L195_g011695, L195_g013541, L195_g013616
Transcription factor, MADS-box: L195_g052760, L195_g052965, L195_g030519, L195_g032774, L195_g033596, L195_g034125, L195_g034678, L195_g034670, L195_g036031, L195_g036245, L195_g036649, L195_g018002, L195_g018558, L195_g021003, L195_g004372, L195_g009339, L195_g011695, L195_g013541, L195_g013616
Transcription factor, MADS-box: L195_g052760, L195_g052965, L195_g034678, L195_g036245, L195_g036649, L195_g018002, L195_g021003, L195_g009339, L195_g011695, L195_g013541
MADS SRF-like, and Regulation of short-day photoperiodism, flowering: L195_g034678, L195_g018002, L195_g021003, L195_g009339, L195_g013541
RNA-binding protein ZFP36-like, and Transcription factor, MADS-box: L195_g030519, L195_g033596, L195_g036031, L195_g018558, L195_g004372
Heat shock transcription factor family, and Establishment of cell polarity: L195_g053670, L195_g057442, L195_g027226, L195_g027442, L195_g032769, L195_g032846, L195_g033015, L195_g018776, L195_g029770, L195_g041839, L195_g019472, L195_g011949, L195_g022558, L195_g023745, L195_g025201, L195_g026199, L195_g001060, L195_g001975, L195_g006262, L195_g006569, L195_g012539
Mixed, incl. E3 ubiquitin-protein ligase MGRN1/RNF157-like, and MADS SRF-like: L195_g028822, L195_g044748, L195_g045536, L195_g019624, L195_g000963
Mixed, incl. Heat shock transcription factor family, and Establishment of cell polarity: L195_g053670, L195_g027442, L195_g032846, L195_g033015, L195_g019472, L195_g023745, L195_g025201, L195_g026199, L195_g001060, L195_g001975, L195_g006262, L195_g006569, L195_g012539
MADS MEF2-like, and K-box region: L195_g059161, L195_g054326, L195_g054348, L195_g030541, agamous, L195_g032523, L195_g033902, PISTILLATA-2, L195_g037383, L195_g038271, L195_g045697, L195_g044323, L195_g018124, L195_g018161, L195_g018543, L195_g021291, L195_g022610, L195_g023538, L195_g024400, L195_g026251, L195_g005545, L195_g006319, PISTILLATA-3, L195_g011777, L195_g013070, L195_g013492, L195_g013704
K-box region, and MADS MEF2-like: L195_g059161, L195_g054348, agamous, L195_g032523, L195_g033902, PISTILLATA-2, L195_g037383, L195_g038271, L195_g045697, L195_g044323, L195_g018161, L195_g018543, L195_g021291, L195_g022610, L195_g024400, L195_g005545, PISTILLATA-3, L195_g011777, L195_g013492
MADS MEF2-like: L195_g059161, L195_g054348, L195_g045697, L195_g024400, L195_g011777, L195_g013492
Stamen formation, and K-box region: agamous, L195_g032523, PISTILLATA-2, L195_g018543, L195_g021291, L195_g022610
Mixed, incl. AIP/AIPL1/TTC9, and Establishment of cell polarity: L195_g032846, L195_g033015, L195_g025201, L195_g026199, L195_g001975
Mixed, incl. SBP domain, and MADS MEF2-like: L195_g054326, L195_g030541, L195_g018124, L195_g006319, L195_g013070, L195_g013704
